Organism: Ciona intestinalis. Proteins placed by automatic annotation (unreviewed entries).

Other members. Genes: ENSCING00000002375.3 (F6R5L0)

Pathway: 5-phospho-alpha-D-ribose 1-diphosphate biosynthesis (metabolic intermediate biosynthesis) in Ciona intestinalis.
